Organism: Eolophus roseicapilla. Proteins placed by automatic annotation (unreviewed entries).

Sub-pathway: N-formimidoyl-L-glutamate from L-histidine
Step 1 of 3: histidine ammonia-lyase (EC 4.3.1.3). Genes: Hal (EOLROS_R07793, A0A851XLC0)
  L-histidine = trans-urocanate + NH4(+) [RHEA:21232]
Step 3 of 3: imidazolonepropionase (EC 3.5.2.7). Genes: Amdhd1 (EOLROS_R12369, A0A851XCK4)
  4-imidazolone-5-propanoate + H2O = N-formimidoyl-L-glutamate [RHEA:23660]

Not placed at a step:
Other members. Genes: Ftcd (EOLROS_R09185, A0A851XTI7)

Pathway: L-histidine degradation into L-glutamate (amino-acid degradation) in Eolophus roseicapilla.
